A KEGG organism pathway
Organism: Anopheles merus (Eukaryotes > Animals > Insects > Diptera)
Derived from the reference map by orthology, which does not show that the pathway is active here.
Only part of this genome's gene assignments is listed here.

## Interactions and regulation (reference wiring, genes placed by orthology)
Key: -> activation, -| inhibition, => induced expression, =| repressed expression, --- binding, -+- dissociation, ..> indirect effect, -/- lost interaction, ... state change.
babo phosphorylates Smox
the complex of EndoA/EndoB + Cbl --- Egfr/121589145 [FGFR2]
the complex of lqf + Eps-15 --- Egfr/121589145 [FGFR2]
Cbl group (Cbl, Traf6, elgi, Smurf, Su(dx)) ubiquitinates Egfr/121589145 [FGFR2]
Vps45 --- Rbsn-5
Rbsn-5 --- Past1
Past1 --- Rip11
Rip11 --- Rab11
Vps60 --- Vps4
Vps4 --- Vta1
121592020 [CHMP7] --- shrb
shrb --- ALiX
Chmp1 --- the complex of Vps4 + Vta1; 121602948 [CHMP2A]
Hrs --- Stam
Mvb12 --- ALiX

## Genes
PIP5K59B (121597862): 1-phosphatidylinositol-4-phosphate 5-kinase [K00889; EC 2.7.1.68]
Gprk1 (121600591): beta-adrenergic-receptor kinase [K00910; EC 2.7.11.15]
Pld (121600044): phospholipase D1/2 [K01115; EC 3.1.4.4]
shi (121587708): dynamin 1/3 [K01528; EC 3.6.5.5]
Traf6 (121600145): TNF receptor-associated factor 6 [K03175; EC 2.3.2.27]
121588000: heat shock 70 kDa protein cognate 4 [K03283]
121589121: heat shock protein 70 A1-like [K03283]
121589252: heat shock protein 70 A1 [K03283]
121602049: heat shock protein 70 A1-like [K03283]
121602051: heat shock protein 70 A1 [K03283]
121603590: partitioning defective protein 3 [K04237]
Egfr (121598118): epidermal growth factor receptor [K04361; EC 2.7.10.1]
Cdc42 (121590084): cdc42 homolog [K04393]
Rho1 (121594850): ras-like GTP-binding protein Rho1 isoform X1 [K04513]
121602141: ras-like GTP-binding protein Rho1 isoform X1 [K04513]
121602887: ras-like GTP-binding protein Rho1 isoform X1 [K04513]
Chc (121587702): clathrin heavy chain [K04646]
babo (121597456): TGF-beta receptor type-1 [K04674; EC 2.7.11.30]
Smurf (121598377): E3 ubiquitin ligase SMURF1/2 [K04678; EC 2.3.2.26]
Sara (121588517): MAD, mothers against decapentaplegic interacting protein [K04679]
Stam (121595803): signal transducing adaptor molecule [K04705]
Cbl (121592554): E3 ubiquitin-protein ligase CBL [K04707; EC 2.3.2.27]
121589145: fibroblast growth factor receptor 2 [K05093; EC 2.7.10.1]
Su(dx) (121596062): NEDD4-like E3 ubiquitin-protein ligase WWP1 [K05633; EC 2.3.2.26]
Src64B (121591692): tyrosine-protein kinase Src [K05704; EC 2.7.10.2]
Arpc5 (121596177): actin related protein 2/3 complex, subunit 5 [K05754]
Arpc3A (121588230): actin related protein 2/3 complex, subunit 3 [K05756]
Arpc1 (121598035): actin related protein 2/3 complex, subunit 1A/1B [K05757]
Arpc2 (121595171): actin related protein 2/3 complex, subunit 2 [K05758]
aPKC (121598524): atypical protein kinase C iota type [K06069; EC 2.7.11.13]
121599342: partitioning defective 6 homolog beta-like [K06093]
121602617: partitioning defective 6 homolog beta-like [K06093]
Lerp (121595097): cation-independent mannose-6-phosphate receptor [K06564]
121587746: ras-related protein Rab-35-like [K07876]
Rab5 (121596581): ras-related protein Rab-5B [K07888, K07889]
Rab7 (121590027): ras-related protein Rab-7a [K07897; EC 3.6.5.2]
Rab8 (121588140): ras-related protein Rab-8A [K07901]
Rab10 (121588906): ras-related protein Rab-10 [K07903]
Rab11 (121603433): ras-related protein Rab-11A [K07904]
Arf79F (121599044): ADP-ribosylation factor 1 [K07937]
Arf102F (121588664): ADP-ribosylation factor 2 [K07939]
Arf51F (121591948): ADP-ribosylation factor 6 [K07941]
Gprk2 (121601543): G protein-coupled receptor kinase [K08291; EC 2.7.11.16]
cpa (121591567): F-actin-capping protein subunit alpha [K10364]
cpb (121596834): F-actin-capping protein subunit beta [K10365]
Khc (121596627): kinesin family member 5 (plus-end-directed kinesin ATPase) [K10396; EC 5.6.1.3]
EndoA (121594251): endophilin-A [K11247]
EndoB (121599322): endophilin-B1 [K11248]
AP-2alpha (121595454): AP-2 complex subunit alpha [K11824]
AP-2mu (121593847): AP-2 complex subunit mu-1 [K11826]
AP-2sigma (121589355): AP-2 complex subunit sigma-1 [K11827]
Usp8 (121588758): ubiquitin carboxyl-terminal hydrolase 8 [K11839; EC 3.4.19.12]
121588232: STAM-binding protein [K11866; EC 3.4.19.12]
elgi (121589177): E3 ubiquitin-protein ligase NRDP1 [K11981; EC 2.3.2.27]
Hrs (121596228): hepatocyte growth factor-regulated tyrosine kinase substrate [K12182]
TSG101 (121592136): ESCRT-I complex subunit TSG101 [K12183]
Vps28 (121591621): ESCRT-I complex subunit VPS28 [K12184]
121588190: vacuolar protein sorting-associated protein 37B-like [K12185]
Mvb12 (121593296): ESCRT-I complex subunit MVB12 [K12186]
lsn (121596750): ESCRT-II complex subunit VPS22 [K12188]
Vps25 (121600692): ESCRT-II complex subunit VPS25 [K12189]
Vps36 (121592274): ESCRT-II complex subunit VPS36 [K12190]
121602948: charged multivesicular body protein 2a-like [K12191]
Vps24 (121590997): charged multivesicular body protein 3 [K12193]
shrb (121591517): charged multivesicular body protein 4A/B [K12194]
Vps20 (121594266): charged multivesicular body protein 6 [K12195]
Vps4 (121593752): vacuolar protein-sorting-associated protein 4 [K12196]
Chmp1 (121594130): charged multivesicular body protein 1 [K12197]
Vps60 (121593781): charged multivesicular body protein 5 [K12198]
Vta1 (121592835): vacuolar protein sorting-associated protein VTA1 [K12199]
ALiX (121594603): programmed cell death 6-interacting protein [K12200]
lqf (121592687): epsin [K12471]
Eps-15 (121598006): epidermal growth factor receptor substrate 15 [K12472]
Dab (121591511): disabled homolog 2 [K12475]
Vps45 (121588983): vacuolar protein sorting-associated protein 45 [K12479]
Rbpn-5 (121592811): Rab GTPase-binding effector protein 1 [K12480]
Rbsn-5 (121595434): rabenosyn-5 [K12481]
121590052: RUN and FYVE domain-containing protein 1/2 [K12482]
Past1 (121590184): EH domain-containing protein 1 [K12483]
Rip11 (121593972): Rab11 family-interacting protein 1/2/5 [K12484]
nuf (121598389): Rab11 family-interacting protein 3/4 [K12485]
121598838: stromal membrane-associated protein [K12486]
Git (121592859): G protein-coupled receptor kinase interactor 2 [K12487]
Asap (121592846): Arf-GAP with SH3 domain, ANK repeat and PH domain-containing protein [K12488]
CenB1A (121592329): Arf-GAP with coiled-coil, ANK repeat and PH domain-containing protein [K12489]
CenG1A (121595197): Arf-GAP with GTPase, ANK repeat and PH domain-containing protein 1/3/4/5/6/9/11 [K12491]
ArfGAP1 (121591926): ADP-ribosylation factor GTPase-activating protein 1 [K12492]
ArfGAP3 (121594588): ADP-ribosylation factor GTPase-activating protein 2/3 [K12493]
Efa6 (121590483): PH and SEC7 domain-containing protein [K12494]
siz (121599906): IQ motif and SEC7 domain-containing protein [K12495]
Amph (121592078): amphiphysin [K12562]
121592020: charged multivesicular body protein 7 [K15053]
Arp2 (121587862): actin-related protein 2 [K17260]
Snx1 (121595885): sorting nexin-1/2 [K17917]
Snx3 (121590060): sorting nexin-3/12 [K17918]
Snx6 (121603697): sorting nexin-5/6/32 [K17920]
step (121597976): cytohesin [K18441]
Sec71 (121598033): brefeldin A-inhibited guanine nucleotide-exchange protein [K18442]
garz (121603618): Golgi-specific brefeldin A-resistance guanine nucleotide exchange factor 1 [K18443]
wash (121600011): WASH complex subunit 1 [K18461]
FAM21 (121595323): WASH complex subunit 2 [K18462]
CCDC53 (121593040): WASH complex subunit 3 [K18463]
Strump (121592737): WASH complex subunit 5 [K18464]
121601799: WASH complex subunit 4-like [K18465]
121603442: WASH complex subunit 4-like [K18465]
Vps26 (121591566): vacuolar protein sorting-associated protein 26A/B [K18466]
Vps29 (121588522): vacuolar protein sorting-associated protein 29 [K18467]
Vps35 (121592876): vacuolar protein sorting-associated protein 35 [K18468]
Arp3 (121592125): actin-related protein 3 [K18584]
121588599: spartin [K19366]
Ist1 (121592098): vacuolar protein sorting-associated protein IST1 [K19476]
Smox (121595577): mothers against decapentaplegic homolog 3 [K23605]
WASp (121591796): neural Wiskott-Aldrich syndrome protein [K23612]

The pathway described above: Endocytosis - Anopheles merus
KEGG pathway amer04144
Class: Cellular Processes > Transport and catabolism
